Organism: Caulifigura coniformis. Proteins placed by automatic annotation (unreviewed entries).

Sub-pathway: sulfite from sulfate
Step 2 of 3: adenylyl-sulfate kinase (EC 2.7.1.25). Genes: cysC (Pan44_32650, A0A517SGG6)
  adenosine 5'-phosphosulfate + ATP = 3'-phosphoadenylyl sulfate + ADP + H(+) [RHEA:24152]

Pathway: hydrogen sulfide biosynthesis (sulfur metabolism) in Caulifigura coniformis.
